Sulfate activation for sulfonation

Organism: Malus domestica
Source: Plant Reactome R-MDO-1119529; GO: 3'-phosphoadenosine 5'-phosphosulfate biosynthetic process (GO:0050428)

Inferred computationally, by protein orthology, from the curated rice pathway; names of forms and residue numbers follow that pathway's proteins.

Part of: Inorganic nutrients metabolism

Steps:

Reaction 1: sulfate+ATP->diphosphate+adenosine 5'-phosphosulfate
Reaction: ATP + SO4(2-) → APS + diphosphate
Location: plastid stroma
Enzyme or catalyst: Homologues of sulfate adenylyltransferase (LOC_OS04G02050.1), sulfate adenylyltransferase (ATP) activity (EC 2.7.7.4)
Where:
  SO4(2-) = sulfate
  APS = 5'-adenylyl sulfate(2-)
  Homologues of sulfate adenylyltransferase (LOC_OS04G02050.1) = any of LOC103450392, LOC103440334

Members (2): LOC103440334, LOC103450392